LOC103856918 targets
Brassica rapa, PlantRegMap

Product: BES1/BZR1 homolog protein 3
Method: promoter motif matches that lie in conserved elements or pass the FunTFBS conservation filter

Targets with a functional binding site (FunTFBS) (245):
LOC103249159, LOC103827835, LOC103827842, LOC103827982, LOC103828263, LOC103828653, LOC103828767, LOC103828970, LOC103829050, LOC103829198, LOC103829462, LOC103829505, LOC103829662, LOC103830031, LOC103830032, LOC103830254, LOC103830769, LOC103830788, LOC103831309, LOC103831792, LOC103831794, LOC103831825, LOC103831866, LOC103832073, LOC103832441,
LOC103832650, LOC103832795, LOC103832901, LOC103833856, LOC103834051, LOC103834053, LOC103834245, LOC103834428, LOC103834439, LOC103834868, LOC103834969, LOC103835035, LOC103835330, LOC103835421, LOC103835461, LOC103835856, LOC103836786, LOC103836888, LOC103837522, LOC103837570, LOC103838146, LOC103839038, LOC103839237, LOC103839361, LOC103839420,
LOC103839903, LOC103839909, LOC103840314, LOC103840609, LOC103840718, LOC103841270, LOC103841750, LOC103841893, LOC103841913, LOC103842065, LOC103842825, LOC103842858, LOC103843036, LOC103843405, LOC103843604, LOC103843782, LOC103843986, LOC103844028, LOC103844573, LOC103845213, LOC103845415, LOC103845416, LOC103845539, LOC103845790, LOC103845813,
LOC103845928, LOC103845976, LOC103846140, LOC103846299, LOC103846300, LOC103846355, LOC103846400, LOC103846403, LOC103846455, LOC103846614, LOC103846799, LOC103847016, LOC103847066, LOC103847191, LOC103847360, LOC103848515, LOC103848941, LOC103849438, LOC103849546, LOC103849547, LOC103849619, LOC103850565, LOC103850900, LOC103850941, LOC103850994,
LOC103851412, LOC103851698, LOC103851742, LOC103851843, LOC103852041, LOC103852042, LOC103852053, LOC103852195, LOC103852564, LOC103853098, LOC103853205, LOC103853278, LOC103853516, LOC103853794, LOC103854489, LOC103855012, LOC103855065, LOC103855183, LOC103855253, LOC103855430, LOC103855498, LOC103855561, LOC103855649, LOC103855753, LOC103855755,
LOC103855813, LOC103856125, LOC103856193, LOC103856211, LOC103856215, LOC103856327, LOC103856418, LOC103856487, LOC103856575, LOC103856576, LOC103856956, LOC103856976, LOC103857007, LOC103857572, LOC103857718, LOC103857740, LOC103857756, LOC103857757, LOC103857802, LOC103857820, LOC103857844, LOC103858170, LOC103858556, LOC103858598, LOC103858617,
LOC103858699, LOC103858881, LOC103858884, LOC103858933, LOC103858941, LOC103858948, LOC103859208, LOC103859369, LOC103859484, LOC103859570, LOC103859615, LOC103859649, LOC103859664, LOC103860553, LOC103860555, LOC103860664, LOC103860782, LOC103860854, LOC103860878, LOC103860885, LOC103861280, LOC103861560, LOC103861643, LOC103861663, LOC103861859,
LOC103861876, LOC103862496, LOC103862753, LOC103862766, LOC103863091, LOC103863384, LOC103864215, LOC103865214, LOC103865215, LOC103865264, LOC103865364, LOC103865464, LOC103865604, LOC103865677, LOC103865678, LOC103866250, LOC103866306, LOC103866427, LOC103866432, LOC103866447, LOC103866577, LOC103866619, LOC103866680, LOC103866831, LOC103866844,
LOC103866884, LOC103866916, LOC103866933, LOC103867158, LOC103867431, LOC103867517, LOC103867983, LOC103868387, LOC103868447, LOC103868498, LOC103868499, LOC103869054, LOC103869136, LOC103869460, LOC103869461, LOC103869464, LOC103869466, LOC103869472, LOC103869483, LOC103869893, LOC103869896, LOC103869948, LOC103870012, LOC103870125, LOC103870144,
LOC103870257, LOC103870358, LOC103870716, LOC103871119, LOC103871649, LOC103872132, LOC103872199, LOC103872415, LOC103872470, LOC103872751, LOC103873785, LOC103873941, LOC103874185, LOC103874728, LOC103874914, LOC103875031, LOC103875329, LOC103875378, LOC103875379, TRNAR-CCU

Targets with a motif in a conserved element (566):
LOC103827520 LOC103827597 LOC103827660 LOC103827664 LOC103827665 LOC103827806 LOC103827834 LOC103827964 LOC103828088 LOC103828105 LOC103828109 LOC103828214 LOC103828453 LOC103828537 LOC103828727 LOC103828730 LOC103828800 LOC103829041 LOC103829139 LOC103829229 LOC103829308 LOC103829332 LOC103829360 LOC103829409 LOC103829512
LOC103829564 LOC103829651 LOC103829741 LOC103829758 LOC103829768 LOC103829958 LOC103830041 LOC103830123 LOC103830227 LOC103830228 LOC103830307 LOC103830338 LOC103830339 LOC103830378 LOC103830440 LOC103830498 LOC103830576 LOC103830592 LOC103830697 LOC103830799 LOC103830979 LOC103831059 LOC103831164 LOC103831231 LOC103831324
LOC103831330 LOC103831331 LOC103831337 LOC103831447 LOC103831522 LOC103831592 LOC103831631 LOC103831728 LOC103831784 LOC103831943 LOC103832025 LOC103832072 LOC103832095 LOC103832097 LOC103832101 LOC103832161 LOC103832304 LOC103832432 LOC103832903 LOC103833017 LOC103833177 LOC103833309 LOC103833353 LOC103833370 LOC103833642
LOC103833649 LOC103833678 LOC103833770 LOC103833938 LOC103834002 LOC103834021 LOC103834049 LOC103834093 LOC103834190 LOC103834253 LOC103834418 LOC103834592 LOC103834840 LOC103834999 LOC103835022 LOC103835090 LOC103835165 LOC103835378 LOC103835392 LOC103835677 LOC103835784 LOC103835820 LOC103835826 LOC103835827 LOC103835863
LOC103835864 LOC103835986 LOC103836156 LOC103836421 LOC103836433 LOC103836440 LOC103836467 LOC103836469 LOC103836575 LOC103836739 LOC103836797 LOC103836873 LOC103837046 LOC103837172 LOC103837244 LOC103837274 LOC103837395 LOC103837396 LOC103837600 LOC103837679 LOC103837684 LOC103837798 LOC103837881 LOC103837906 LOC103838016
LOC103838138 LOC103838149 LOC103838232 LOC103838254 LOC103838346 LOC103838671 LOC103839004 LOC103839036 LOC103839191 LOC103839227 LOC103839232 LOC103839263 LOC103839348 LOC103839445 LOC103839484 LOC103839543 LOC103839665 LOC103839760 LOC103839762 LOC103839776 LOC103839788 LOC103839852 LOC103840066 LOC103840067 LOC103840128
LOC103840142 LOC103840194 LOC103840240 LOC103840285 LOC103840371 LOC103840372 LOC103840481 LOC103840647 LOC103840721 LOC103840789 LOC103840790 LOC103840834 LOC103840922 LOC103840967 LOC103841017 LOC103841019 LOC103841127 LOC103841145 LOC103841159 LOC103841161 LOC103841241 LOC103841272 LOC103841406 LOC103841408 LOC103841413
LOC103841436 LOC103841455 LOC103841515 LOC103841686 LOC103841891 LOC103841916 LOC103841919 LOC103841921 LOC103842048 LOC103842058 LOC103842075 LOC103842122 LOC103842237 LOC103842296 LOC103842371 LOC103842414 LOC103842484 LOC103842518 LOC103842540 LOC103842973 LOC103843144 LOC103843424 LOC103843435 LOC103843455 LOC103843491
LOC103843674 LOC103843675 LOC103843941 LOC103843943 LOC103844275 LOC103844489 LOC103844490 LOC103844529 LOC103844623 LOC103844653 LOC103844673 LOC103844806 LOC103844959 LOC103845024 LOC103845100 LOC103845104 LOC103845214 LOC103845227 LOC103845456 LOC103845461 LOC103845536 LOC103845632 LOC103845780 LOC103846147 LOC103846325
LOC103846326 LOC103846396 LOC103846425 LOC103846490 LOC103846527 LOC103846591 LOC103846602 LOC103846627 LOC103846702 LOC103846704 LOC103846813 LOC103846875 LOC103846878 LOC103846948 LOC103847037 LOC103847069 LOC103847073 LOC103847074 LOC103847102 LOC103847176 LOC103847177 LOC103847184 LOC103847241 LOC103847305 LOC103847397
LOC103847405 LOC103847406 LOC103847407 LOC103847438 LOC103847465 LOC103847470 LOC103847576 LOC103847578 LOC103847721 LOC103848054 LOC103848074 LOC103848166 LOC103848497 LOC103848571 LOC103848640 LOC103848725 LOC103848830 LOC103849064 LOC103849298 LOC103849483 LOC103849740 LOC103849745 LOC103849760 LOC103850090 LOC103850143
LOC103850167 LOC103850178 LOC103850427 LOC103850475 LOC103850484 LOC103850651 LOC103850671 LOC103850864 LOC103850905 LOC103850907 LOC103850990 LOC103850993 LOC103851044 LOC103851098 LOC103851129 LOC103851135 LOC103851300 LOC103851325 LOC103851505 LOC103851530 LOC103851900 LOC103852200 LOC103852398 LOC103852546 LOC103852622
LOC103852746 LOC103852748 LOC103852762 LOC103852866 LOC103852895 LOC103853072 LOC103853087 LOC103853283 LOC103853505 LOC103853830 LOC103854076 LOC103854130 LOC103854145 LOC103854349 LOC103854391 LOC103854427 LOC103854551 LOC103854553 LOC103854926 LOC103854973 LOC103855123 LOC103855124 LOC103855282 LOC103855350 LOC103855428
LOC103855429 LOC103855477 LOC103855495 LOC103855584 LOC103855772 LOC103855785 LOC103855880 LOC103855882 LOC103855900 LOC103856034 LOC103856204 LOC103856270 LOC103856591 LOC103856646 LOC103856714 LOC103856733 LOC103856778 LOC103856779 LOC103856809 LOC103856855 LOC103856894 LOC103857017 LOC103857148 LOC103857365 LOC103857742
LOC103857785 LOC103857883 LOC103857913 LOC103857957 LOC103858072 LOC103858074 LOC103858089 LOC103858207 LOC103858219 LOC103858709 LOC103858746 LOC103858760 LOC103858840 LOC103858904 LOC103858905 LOC103858913 LOC103859095 LOC103859101 LOC103859148 LOC103859149 LOC103859178 LOC103859217 LOC103859261 LOC103859426 LOC103859542
LOC103859601 LOC103859641 LOC103859642 LOC103859764 LOC103859990 LOC103860297 LOC103860382 LOC103860435 LOC103860465 LOC103860590 LOC103860642 LOC103860719 LOC103860732 LOC103860736 LOC103860833 LOC103860921 LOC103860923 LOC103861098 LOC103861212 LOC103861323 LOC103861341 LOC103861343 LOC103861473 LOC103861617 LOC103861927
LOC103862019 LOC103862240 LOC103862298 LOC103862517 LOC103862788 LOC103862789 LOC103862867 LOC103862971 LOC103863183 LOC103863270 LOC103863491 LOC103863570 LOC103863639 LOC103863746 LOC103863870 LOC103863885 LOC103863965 LOC103864083 LOC103864261 LOC103864334 LOC103864361 LOC103864416 LOC103864739 LOC103864974 LOC103864977
LOC103865096 LOC103865170 LOC103865212 LOC103865291 LOC103865348 LOC103865470 LOC103865472 LOC103865487 LOC103865575 LOC103865693 LOC103865722 LOC103865723 LOC103865847 LOC103865897 LOC103866047 LOC103866153 LOC103866242 LOC103866280 LOC103866378 LOC103866448 LOC103866456 LOC103866462 LOC103866565 LOC103866665 LOC103866667
LOC103866930 LOC103866931 LOC103866932 LOC103866978 LOC103867010 LOC103867038 LOC103867039 LOC103867087 LOC103867089 LOC103867094 LOC103867140 LOC103867196 LOC103867214 LOC103867240 LOC103867243 LOC103867285 LOC103867300 LOC103867437 LOC103867571 LOC103867904 LOC103868018 LOC103868025 LOC103868027 LOC103868192 LOC103868194
LOC103868252 LOC103868363 LOC103868806 LOC103869016 LOC103869018 LOC103869034 LOC103869087 LOC103869134 LOC103869135 LOC103869205 LOC103869372 LOC103869533 LOC103869615 LOC103869699 LOC103869720 LOC103869826 LOC103869872 LOC103869890 LOC103869908 LOC103870005 LOC103870037 LOC103870046 LOC103870088 LOC103870198 LOC103870298
LOC103870305 LOC103870411 LOC103870466 LOC103870534 LOC103870546 LOC103870614 LOC103870722 LOC103870817 LOC103870973 LOC103870976 LOC103871090 LOC103871143 LOC103871170 LOC103871173 LOC103871288 LOC103871339 LOC103871371 LOC103871373 LOC103871572 LOC103872077 LOC103872080 LOC103872082 LOC103872320 LOC103872324 LOC103872360
LOC103872412 LOC103872444 LOC103872508 LOC103872511 LOC103872601 LOC103872608 LOC103872655 LOC103872767 LOC103872856 LOC103873010 LOC103873021 LOC103873023 LOC103873024 LOC103873176 LOC103873177 LOC103873429 LOC103873465 LOC103873522 LOC103873801 LOC103874069 LOC103874264 LOC103874276 LOC103874351 LOC103874406 LOC103874470
LOC103874623 LOC103874855 LOC103874971 LOC103874973 LOC103874974 LOC103875248 MIR164A TRNAH-GUG TRNAL-AAG TRNAL-CAA TRNAL-UAG TRNAM-CAU TRNAP-UGG TRNAS-AGA TRNAS-CGA TRNAY-GUA
